DTTP biosynthesis in Phaeovulum veldkampii DSM 11550

Class: Pyrimidine metabolism. Proteins placed by automatic annotation (unreviewed entries).

Member: thymidylate synthase (FAD) (EC 2.1.1.148). Genes: thyX (C5F46_08780, A0A2T4JII7)
  dUMP + (6R)-5,10-methylene-5,6,7,8-tetrahydrofolate + NADPH + H(+) = dTMP + (6S)-5,6,7,8-tetrahydrofolate + NADP(+) [RHEA:29043]
